Glycolate biosynthesis in Vibrio agarilyticus

Class: Organic acid metabolism. Proteins placed by automatic annotation (unreviewed entries).

Sub-pathway: glycolate from 2-phosphoglycolate
Step 1 of 1: phosphoglycolate phosphatase (EC 3.1.3.18). Genes: HGP28_17590 (A0A7X8TTS8)
  2-phosphoglycolate + H2O = glycolate + phosphate [RHEA:14369]
